AGORA2 Bacillus pseudofirmus OF4: Drug metabolism
Organism: Bacillus pseudofirmus OF4
6 reactions and 4 genes.

1. Dihydrouracil Dehydrogenase (NADP) (5,6-dihydro-fluorouracil) (56DFURADH)
   5,6-Dihydro-5-fluorouracil + NADP+ <-> 5-Fluorouracil + H+ + NADPH  (cytosol)
   Genes: 398511.4.1761_36.peg

2. Alkaline Phosphatase (Fostamatinib) (ALKP_R788)
   O2 + R788 (Fostamatinib) -> CO2 + H+ + phosphate + R406  (cytosol)
   Genes: 398511.4.2559.peg

3. Chloramphenicol Microbiota nitroreduction (CAP_NR)
   Chloramphenicol + H+ + NADPH <-> H2O + NADP+ + Nitrosochloramphenicol  (cytosol)
   Genes: 398511.4.3689.peg

4. Clonazepam Microbiota nitroreduction (CZP_NR)
   Clonazepam + 3 H+ + 3 NADPH <-> 7-Aminoclonazepam + 2 H2O + 3 NADP+  (cytosol)
   Genes: 398511.4.3689.peg

5. Cytidine Deaminase (Gemcitabine) (DFDCYTDD)
   Gemcitabine + H2O + H+ -> 2,2-Difluorodeoxyuridine + Ammonium  (cytosol)
   Genes: 398511.4.2669.peg

6. Nitrazepam Microbiota nitroreduction (NZP_NR)
   3 H+ + 3 NADPH + Nitrazepam, Benzalin, Neozepam <-> 7-Amino Nitrozepam + 2 H2O + 3 NADP+  (cytosol)
   Genes: 398511.4.3689.peg

Genes: 398511.4.1761_36.peg, 398511.4.2559.peg, 398511.4.3689.peg, 398511.4.2669.peg